MapMan bin: Nucleotide metabolism > purines > extracellular ATP > adenine uptake transporter (AZG)
Species: Vanilla planifolia
Database: MapMan bin assignment (PLAZA 5.0)
Identifier: 6.1.6.5
Parent bin: Nucleotide metabolism > purines > extracellular ATP

Genes assigned to this bin (4):
HPP92_011985, HPP92_011981, HPP92_011984, HPP92_008077
